Organism: Physcomitrium patens
Source: MapMan bin assignment (MapMan 3, cosmoss V1.6)

Synthesis-degradation (7):
Pp1s224_46V6.1, Pp1s235_83V6.1, Pp1s249_22V6.1, Pp1s249_22V6.2, Pp1s376_33V6.1, Pp1s46_238V6.1, Pp1s75_72V6.1

Signal transduction (23):
Pp1s20_204V6.1, Pp1s54_307V6.1, Pp1s171_156V6.1, Pp1s38_257V6.1, Pp1s21_410V6.1, Pp1s50_185V6.1, Pp1s79_25V6.1, Pp1s38_262V6.1, Pp1s15_150V6.1, Pp1s324_10V6.1, Pp1s314_5V6.1, Pp1s2_404V6.1, Pp1s5_445V6.1, Pp1s460_11V6.1, Pp1s265_50V6.1, Pp1s1_338V6.1, Pp1s1_338V6.2, Pp1s115_106V6.1, Pp1s176_126V6.1, Pp1s145_162V6.1, Pp1s21_214V6.1, Pp1s1_338V6.3, Pp1s115_107V6.1

Induced-regulated-responsive-activated (15):
Pp1s10261_1V6.1, Pp1s141_102V6.1, Pp1s141_102V6.2, Pp1s141_102V6.3, Pp1s15_351V6.1, Pp1s240_28V6.1, Pp1s336_51V6.1, Pp1s336_51V6.2, Pp1s336_51V6.3, Pp1s350_40V6.1, Pp1s35_215V6.1, Pp1s54_52V6.1, Pp1s59_81V6.1, Pp1s96_94V6.1, Pp1s96_94V6.2

MapMan bin: hormone metabolism > ethylene
Identifier: 17.5
Parent bin: hormone metabolism
Child terms with annotated genes: hormone metabolism > ethylene > synthesis-degradation (7); hormone metabolism > ethylene > signal transduction (23); hormone metabolism > ethylene > induced-regulated-responsive-activated (15)
